Organism: Nostoc minutum NIES-26. Proteins placed by automatic annotation (unreviewed entries).

Member: pyruvate, water dikinase (EC 2.7.9.2). Genes: A6770_04320 (A0A367QCG4), A6770_20070 (A0A367R4G1), A6770_11535 (A0A367RVH2)
  pyruvate + ATP + H2O = phosphoenolpyruvate + AMP + phosphate + 2 H(+) [RHEA:11364]
Member: glucose-6-phosphate isomerase (EC 5.3.1.9). Genes: pgi (A6770_30770, A0A367QAD6)
  alpha-D-glucose 6-phosphate = beta-D-fructose 6-phosphate [RHEA:11816]
Member: triose-phosphate isomerase (EC 5.3.1.1). Genes: tpiA (A6770_39215, A0A367RTT9)
  D-glyceraldehyde 3-phosphate = dihydroxyacetone phosphate [RHEA:18585]

Pathway: gluconeogenesis (carbohydrate biosynthesis) in Nostoc minutum NIES-26.
